Gene set: KEGG_CONDENSIN-2_COMPLEX_SUBUNIT_H2
Species: Populus trichocarpa
Database: PlantGSEA
Description: condensin-2 complex subunit H2

Genes (2):
- Potri.008G219100
- Potri.T030400
